Organism: Sporomusa termitida. Proteins placed by automatic annotation (unreviewed entries).

Sub-pathway: UDP from UMP (UMPK route)
Step 1 of 1: UMP kinase (EC 2.7.4.22). Genes: pyrH (SPTER_18520, A0A517DT44)
  UMP + ATP = UDP + ADP [RHEA:24400]

Sub-pathway: CTP from UDP
Step 2 of 2: CTP synthase (glutamine hydrolyzing) (EC 6.3.4.2). Genes: pyrG (SPTER_48070, A0A517E148)
  UTP + L-glutamine + ATP + H2O = CTP + L-glutamate + ADP + phosphate + 2 H(+) [RHEA:26426]
  UTP + NH4(+) + ATP = CTP + ADP + phosphate + 2 H(+) [RHEA:16597]
  L-glutamine + H2O = L-glutamate + NH4(+) [RHEA:15889]

Pathway: CTP biosynthesis via de novo pathway (pyrimidine metabolism) in Sporomusa termitida.
